folate transformations I in Scytosiphon promiscuus
Subsystem of fwgem Scytosiphon promiscuus MALE, a genome-scale metabolic model of Scytosiphon promiscuus. It holds 9 reactions and 13 genes.

reaction | equation | compartment | EC | gene rule | PMID
1.5.1.20-RXN: 5-methyltetrahydrofolate:NAD+ oxidoreductase | a 5-methyltetrahydrofolate + NAD(P)+ <-> a 5,10-methylenetetrahydrofolate + NAD(P)H + H+ | cytosol | - | (S_promiscuus_M_contig29_8658_1) or (S_promiscuus_M_contig31_9928_1) | -
1.5.1.15-RXN: 5,10-methylenetetrahydrofolate:NAD+ oxidoreductase | a 5,10-methylenetetrahydrofolate + NAD+ -> a 5,10-methenyltetrahydrofolate + NADH | cytosol | - | (S_promiscuus_M_contig26_7663_1) or (S_promiscuus_M_contig11_1699_1) | -
METHENYLTHFCYCLOHYDRO-RXN: 5,10-Methenyltetrahydrofolate 5-hydrolase(decyclizing) | a 5,10-methenyltetrahydrofolate + H2O <-> an N10-formyltetrahydrofolate + H+ | cytosol | - | (S_promiscuus_M_contig4_12437_1) or (S_promiscuus_M_contig38_11764_1) or (S_promiscuus_M_contig5_14836_1) or (S_promiscuus_M_contig11_1699_1) | -
FORMYLTHFDEFORMYL-RXN: 10-Formyltetrahydrofolate amidohydrolase | an N10-formyltetrahydrofolate + H2O -> a tetrahydrofolate + formate + H+ | cytosol | - | S_promiscuus_M_contig44_13529_1 | -
FORMATETHFLIG-RXN: Formate:tetrahydrofolate ligase (ADP-forming) | a tetrahydrofolate + ATP + formate -> an N10-formyltetrahydrofolate + ADP + phosphate | cytosol | - | (S_promiscuus_M_contig38_11764_1) or (S_promiscuus_M_contig4_12437_1) or (S_promiscuus_M_contig5_14836_1) or (S_promiscuus_M_contig11_1699_1) | -
GLYOHMETRANS-RXN: 5,10-Methylenetetrahydrofolate:glycine hydroxymethyltransferase | L-serine + a tetrahydrofolate <-> glycine + a 5,10-methylenetetrahydrofolate + H2O | cytosol | - | (S_promiscuus_M_contig4_12248_1) or (S_promiscuus_M_contig56_15695_1) or (S_promiscuus_M_contig26_7518_1) or (S_promiscuus_M_contig26_7518_1 and S_promiscuus_M_contig56_15695_1) | -
METHYLENETHFDEHYDROG-NADP-RXN: 5,10-methylenetetrahydrofolate:NADP+ oxidoreductase | a 5,10-methylenetetrahydrofolate + NADP+ <-> a 5,10-methenyltetrahydrofolate + NADPH | cytosol | - | (S_promiscuus_M_contig4_12437_1) or (S_promiscuus_M_contig38_11764_1) or (S_promiscuus_M_contig5_14836_1) or (S_promiscuus_M_contig11_1699_1) | -
5-FORMYL-THF-CYCLO-LIGASE-RXN: 5-Formyltetrahydrofolate cyclo-ligase (ADP-forming) | a (6S)-5-formyltetrahydrofolate + ATP -> a 5,10-methenyltetrahydrofolate + ADP + phosphate | cytosol | - | S_promiscuus_M_contig2_5399_1 | -
HOMOCYSMETB12-RXN: 5-Methyltetrahydrofolate:L-homocysteine S-methyltransferase | a 5-methyltetrahydrofolate + L-homocysteine -> L-methionine + a tetrahydrofolate | cytosol | - | S_promiscuus_M_contig3_9488_1 | -